Pathway: Glyoxylate and dicarboxylate metabolism - Oxalobacter formigenes
KEGG pathway ofo00630
Organism: Oxalobacter formigenes (Prokaryotes > Bacteria > Betaproteobacteria > Oxalobacter)
Projected from a reference pathway through KEGG orthologs, so not all of it need apply to this organism.
Class: Metabolism > Carbohydrate metabolism

[Glyoxylate cycle (module M00012, partly present)]
1. Acetyl-CoA + Oxaloacetate <=> Citrate. Citrate + CoA <=> Acetyl-CoA + H2O + Oxaloacetate (R00351, EC 2.3.3.1). Catalysed by citrate synthase: gltA (BRW83_1796).
2. Citrate <=> cis-Aconitate. Citrate <=> cis-Aconitate + H2O (R01325, EC 4.2.1.3). Catalysed by aconitate hydratase A / 2-methylisocitrate dehydratase: acn (BRW83_2112).
3. cis-Aconitate <=> Isocitrate. Isocitrate <=> cis-Aconitate + H2O (R01900, EC 4.2.1.3). Catalysed by aconitate hydratase A / 2-methylisocitrate dehydratase: acn.
4. Isocitrate => Glyoxylate. Reaction R00479. No gene is listed for this step.
5. Acetyl-CoA + Glyoxylate <=> (S)-Malate. (S)-Malate + CoA <=> Acetyl-CoA + H2O + Glyoxylate (R00472, EC 2.3.3.9). Catalysed by malate synthase: glcB (BRW83_0638).
6. (S)-Malate <=> Oxaloacetate. Reaction R00342. No gene is listed for this step.

[Further reactions]
2-Phosphoglycolate => Glycolate. 2-Phosphoglycolate + H2O <=> Glycolate + Orthophosphate (R01334, EC 3.1.3.18). Catalysed by phosphoglycolate phosphatase: cbbZP (BRW83_0501), gph_1 (BRW83_1269).
Glyoxylate + L-Glutamate => 2-Oxoglutarate + Glycine. Glycine + 2-Oxoglutarate <=> Glyoxylate + L-Glutamate (R00372, EC 2.6.1.44, 2.6.1.-). Catalysed by alanine-glyoxylate transaminase / serine-glyoxylate transaminase / serine-pyruvate transaminase: pucG_1 (BRW83_0220), pucG_2 (BRW83_0558); 2-aminoadipate transaminase: lysN (BRW83_0930).
Glyoxylate => Glycine. L-Alanine + Glyoxylate <=> Pyruvate + Glycine (R00369, EC 2.6.1.44, 2.6.1.-). Catalysed by alanine-glyoxylate transaminase / serine-glyoxylate transaminase / serine-pyruvate transaminase: pucG_1, pucG_2; 2-aminoadipate transaminase: lysN.
Glycine => L-Serine. 5,10-Methylenetetrahydrofolate + Glycine + H2O <=> Tetrahydrofolate + L-Serine (R00945, EC 2.1.2.1). Catalysed by glycine hydroxymethyltransferase: glyA (BRW83_0334).
L-Serine + Glyoxylate <=> Hydroxypyruvate + Glycine (R00588, EC 2.6.1.45). Catalysed by alanine-glyoxylate transaminase / serine-glyoxylate transaminase / serine-pyruvate transaminase: pucG_1, pucG_2.
Hydroxypyruvate => D-Glycerate. D-Glycerate + NAD+ <=> Hydroxypyruvate + NADH + H+ (R01388, EC 1.1.1.81). Catalysed by glyoxylate/hydroxypyruvate reductase: ghrA (BRW83_0470).
Hydroxypyruvate => D-Glycerate. D-Glycerate + NADP+ <=> Hydroxypyruvate + NADPH + H+ (R01392, EC 1.1.1.79, 1.1.1.81). Catalysed by glyoxylate/hydroxypyruvate reductase: ghrA.
Glycine => Ammonia. Glycine + Tetrahydrofolate + NAD+ <=> 5,10-Methylenetetrahydrofolate + Ammonia + CO2 + NADH + H+ (R01221, EC 1.4.1.27). Catalysed by dihydrolipoyl dehydrogenase: lpdA (BRW83_0482), lpd (BRW83_1791).
Glyoxylate => 2-Hydroxy-3-oxopropanoate. 2 Glyoxylate <=> 2-Hydroxy-3-oxopropanoate + CO2 (R00013, EC 4.1.1.47). Catalysed by tartronate-semialdehyde synthase: gcl (BRW83_0355).
Oxalyl-CoA => Formyl-CoA. Oxalyl-CoA <=> Formyl-CoA + CO2 (R01908, EC 4.1.1.8). Catalysed by oxalyl-CoA decarboxylase: oxc (BRW83_0575).
Formyl-CoA => Oxalyl-CoA + Formate. Formyl-CoA + Oxalate <=> Formate + Oxalyl-CoA (R07290, EC 2.8.3.16). Catalysed by formyl-CoA transferase: frc_1 (BRW83_0363), frc_2 (BRW83_0531), frc_3 (BRW83_1110).
Glycolate <=> Glyoxylate. Glycolate + NADP+ <=> Glyoxylate + NADPH + H+ (R00465, EC 1.1.1.79). Catalysed by glyoxylate/hydroxypyruvate reductase: ghrA.
Hydroxypyruvate <=> 2-Hydroxy-3-oxopropanoate (R01394, EC 5.3.1.22). Catalysed by hydroxypyruvate isomerase: hyi (BRW83_0356).
D-Glycerate <=> 2-Hydroxy-3-oxopropanoate. D-Glycerate + NAD+ <=> 2-Hydroxy-3-oxopropanoate + NADH + H+ (R01745, EC 1.1.1.60). Catalysed by 2-hydroxy-3-oxopropionate reductase: glxR_1 (BRW83_0357), glxR_2 (BRW83_0557).
D-Glycerate <=> 2-Hydroxy-3-oxopropanoate. D-Glycerate + NADP+ <=> 2-Hydroxy-3-oxopropanoate + NADPH + H+ (R01747, EC 1.1.1.60). Catalysed by 2-hydroxy-3-oxopropionate reductase: glxR_1, glxR_2.
D-Glycerate => 2-Phospho-D-glycerate. D-Glycerate + ATP <=> 2-Phospho-D-glycerate + ADP (R08572, EC 2.7.1.165). Catalysed by glycerate 2-kinase: ttuD (BRW83_0358).
Acetate => Acetyl-CoA. ATP + Acetate + CoA <=> AMP + Diphosphate + Acetyl-CoA (R00235, EC 6.2.1.1). Catalysed by acetyl-CoA synthetase: acs (BRW83_1986).
N-Formylderivatives => Formate. Formamide + H2O <=> Formate + Ammonia (R00524, EC 3.5.1.49). Catalysed by formamidase: fmdA (BRW83_2062).
